Organism: Nocardioides kongjuensis. Proteins placed by automatic annotation (unreviewed entries).

Member: cytochrome-c oxidase (EC 7.1.1.9). Genes: BJ958_001864 (A0A852RI15)
  4 Fe(II)-[cytochrome c] + O2 + 8 H(+)(in) = 4 Fe(III)-[cytochrome c] + 2 H2O + 4 H(+)(out) [RHEA:11436]

Pathway: oxidative phosphorylation (energy metabolism) in Nocardioides kongjuensis.
